Organism: Galdieria sulphuraria
Source: MapMan bin assignment (Mercator4 X4, Ensembl Plants 39)

Genes assigned to this bin (1):
- Gasu_50230 (Rab family, other)

MapMan bin: Vesicle trafficking > regulation of membrane tethering and fusion > RAB-GTPase activities > G-class RAB GTPase
Identifier: 22.9.1.7
Parent bin: Vesicle trafficking > regulation of membrane tethering and fusion > RAB-GTPase activities
